Organism: Clostridium gasigenes. Proteins placed by automatic annotation (unreviewed entries).

Member: beta-ketoacyl-[acyl-carrier-protein] synthase III (EC 2.3.1.180); branched-chain beta-ketoacyl-[acyl-carrier-protein] synthase (EC 2.3.1.300). Genes: fabH (SAMN04488529_103181, A0A1H0RGU6)
  malonyl-[ACP] + acetyl-CoA + H(+) = 3-oxobutanoyl-[ACP] + CO2 + CoA [RHEA:12080]
  2-methylpropanoyl-CoA + malonyl-[ACP] + H(+) = 4-methyl-3-oxopentanoyl-[ACP] + CO2 + CoA [RHEA:42268]
  3-methylbutanoyl-CoA + malonyl-[ACP] + H(+) = 5-methyl-3-oxohexanoyl-[ACP] + CO2 + CoA [RHEA:42272]
  (2S)-2-methylbutanoyl-CoA + malonyl-[ACP] + H(+) = (4S)-4-methyl-3-oxohexanoyl-[ACP] + CO2 + CoA [RHEA:42276]
Member: 3-oxoacyl-[acyl-carrier-protein] reductase (EC 1.1.1.100). Genes: SAMN04488529_103177 (A0A1H0RG19), SAMN04488529_1403 (A0A1H0W7T3)
  a (3R)-hydroxyacyl-[ACP] + NADP(+) = a 3-oxoacyl-[ACP] + NADPH + H(+) [RHEA:17397]
Member: beta-ketoacyl-[acyl-carrier-protein] synthase I (EC 2.3.1.41); beta-ketoacyl-[acyl-carrier-protein] synthase II (EC 2.3.1.179). Genes: SAMN04488529_103176 (A0A1H0RHI0)
  a fatty acyl-[ACP] + malonyl-[ACP] + H(+) = a 3-oxoacyl-[ACP] + holo-[ACP] + CO2 [RHEA:22836]
  (9Z)-hexadecenoyl-[ACP] + malonyl-[ACP] + H(+) = 3-oxo-(11Z)-octadecenoyl-[ACP] + holo-[ACP] + CO2 [RHEA:55040]
Other members. Genes: acpP (SAMN04488529_10395, A0A1H0R9Z8), SAMN04488529_103175 (A0A1H0RGY1), acpP (SAMN04488529_103180, A0A1H0RH96)

Pathway: fatty acid biosynthesis (lipid metabolism) in Clostridium gasigenes.
